DNA damage response > DNA repair polymerase activities > DNA polymerase zeta heterodimer
Hordeum vulgare, MapMan bin assignment (PLAZA 5.0)

Identifier: 14.2.6
Parent bin: DNA damage response > DNA repair polymerase activities
Child terms with annotated genes: DNA damage response > DNA repair polymerase activities > DNA polymerase zeta heterodimer > catalytic subunit REV3 (1); DNA damage response > DNA repair polymerase activities > DNA polymerase zeta heterodimer > processivity subunit REV7 (1)

DNA damage response > DNA repair polymerase activities > DNA polymerase zeta heterodimer > catalytic subunit REV3 (1):
Horvu_MOREX_2H01G133500

DNA damage response > DNA repair polymerase activities > DNA polymerase zeta heterodimer > processivity subunit REV7 (1):
Horvu_MOREX_7H01G336100
